Protein biosynthesis > ribosome biogenesis > small ribosomal subunit (SSU) > SSU processome > pre-40S ribosomal subunit nuclear export > export factor (Dim2)
Triticum turgidum, MapMan bin assignment (PLAZA 5.0)

Identifier: 17.1.3.2.2.2
Parent bin: Protein biosynthesis > ribosome biogenesis > small ribosomal subunit (SSU) > SSU processome > pre-40S ribosomal subunit nuclear export

Genes assigned to this bin (2):
- TRITD3Bv1G069280
- TRITD3Av1G063250
